Pathway: Pyrimidine metabolism - Nostoc carneum
KEGG pathway ncw00240
Organism: Nostoc carneum (Prokaryotes > Bacteria > Cyanobacteriota > Nostoc)
Projected from a reference pathway through KEGG orthologs, so not all of it need apply to this organism.
Only part of this genome's gene assignments is listed here.
Class: Metabolism > Nucleotide metabolism

## Reactions
  L-Glutamine => Carbamoyl phosphate. 2 ATP + L-Glutamine + HCO3- + H2O <=> 2 ADP + Orthophosphate + L-Glutamate + Carbamoyl phosphate (R00575, EC 6.3.5.5). Catalysed by carbamoyl-phosphate synthase large subunit: carB (NIES2107_02840).
  Carbamoyl phosphate => N-Carbamoyl-L-aspartate. Carbamoyl phosphate + L-Aspartate <=> Orthophosphate + N-Carbamoyl-L-aspartate (R01397, EC 2.1.3.2). Catalysed by aspartate carbamoyltransferase catalytic subunit: pyrB (NIES2107_17760).
